MapMan bin: Protein translocation > nucleus > nucleocytoplasmic transport > nuclear transport receptor activities > import karyopherin (IMB3)
Species: Zea mays
Database: MapMan bin assignment (MapMan store resource 537)
Identifier: 23.5.2.1.3
Parent bin: Protein translocation > nucleus > nucleocytoplasmic transport > nuclear transport receptor activities

Genes assigned to this bin (3):
- LOC100273504 (uncharacterized LOC100273504)
- LOC103633334 (importin-5)
- Zm00001d006654
